# Protein modification > phosphorylation > TKL protein kinase superfamily > RLCK-VII receptor-like protein kinase families > receptor-like protein kinase (RLCK-VIIa)

Organism: Petunia axillaris
Source: MapMan bin assignment (PLAZA 5.0)

Genes assigned to this bin (49):
Peaxi162Scf00928g00233, Peaxi162Scf00107g00162, Peaxi162Scf00203g00119, Peaxi162Scf00177g00414, Peaxi162Scf00442g00314, Peaxi162Scf00466g00045, Peaxi162Scf00387g00312, Peaxi162Scf00170g00412, Peaxi162Scf01097g00213, Peaxi162Scf00215g00313, Peaxi162Scf00420g00725, Peaxi162Scf00165g01014, Peaxi162Scf00450g00841, Peaxi162Scf00156g00062, Peaxi162Scf00036g00320, Peaxi162Scf00362g00134, Peaxi162Scf00094g01314, Peaxi162Scf00466g00002, Peaxi162Scf00209g00325, Peaxi162Scf00348g00108, Peaxi162Scf01517g00132, Peaxi162Scf00791g00011, Peaxi162Scf00715g00119, Peaxi162Scf00026g00275, Peaxi162Scf00616g00417,
Peaxi162Scf01030g00012, Peaxi162Scf00711g00214, Peaxi162Scf00486g00026, Peaxi162Scf00157g01411, Peaxi162Scf00026g02312, Peaxi162Scf00517g00512, Peaxi162Scf00474g00523, Peaxi162Scf00711g00210, Peaxi162Scf00580g00036, Peaxi162Scf00129g00423, Peaxi162Scf00088g01622, Peaxi162Scf00146g01319, Peaxi162Scf00619g00113, Peaxi162Scf00793g00342, Peaxi162Scf00200g00064, Peaxi162Scf00207g01412, Peaxi162Scf00064g01213, Peaxi162Scf00374g00621, Peaxi162Scf00386g00811, Peaxi162Scf00658g00729, Peaxi162Scf00574g00011, Peaxi162Scf00128g01633, Peaxi162Scf00760g00318, Peaxi162Scf00123g00129

Identifier: 18.4.1.37.1
Parent bin: Protein modification > phosphorylation > TKL protein kinase superfamily > RLCK-VII receptor-like protein kinase families
